Set: KEGG_ARGININOSUCCINATE_SYNTHASE
Species: Populus trichocarpa
Database: PlantGSEA
Description: argininosuccinate synthase

Genes (2):
- Potri.008G020200
- Potri.010G239000
